Butanoate metabolism in unclassified Opitutae (metagenomic species pangenome msp_0672)
Subsystem of Gut microbiome atlas model msp_0672, a genome-scale metabolic model of unclassified Opitutae (metagenomic species pangenome msp_0672). It holds 7 reactions.
The model file names no subsystems; reactions are grouped by the subsystem or pathway that their identifiers have in BiGG, VMH, KEGG or MetaCyc, so a group may be only a fragment of its pathway.

- NAD + CoA + Butanal => NADH + H+ + Butyryl-CoA in the cytosol. butyraldehyde:NAD+ oxidoreductase (CoA-acetylating) (EC 1.2.1.10, 1.2.1.57), no gene assigned.
- Phosphate + H+ + Butyryl-CoA <=> CoA + Butanoylphosphate in the cytosol. Butanoyl-CoA:orthophosphate butanoyltransferase (EC 2.3.1.19), no gene assigned.
- ADP + Butanoylphosphate => ATP + H+ + Butyrate in the cytosol. ATP:butyrate 1-phosphotransferase (EC 2.7.2.7), no gene assigned.
- ATP + CoA + H+ + Butyrate => PPi + AMP + Butyryl-CoA in the cytosol. Butanoate:CoA ligase (AMP-forming) (EC 6.2.1.2), no gene assigned.
- H2O + Acetoacetyl-CoA => CoA + H+ + Acetoacetate in the cytosol. Acetoacetyl-CoA hydrolase (EC 3.1.2.11), no gene assigned.
- H2O + Glutaconyl-1-CoA <=> 2-Hydroxyglutaryl-CoA in the cytosol. rxn02768 (EC 4.2.1.-), no gene assigned.
- Acetyl-CoA + 2-Hydroxyglutarate <=> Acetate + 2-Hydroxyglutaryl-CoA in the cytosol. (E)-Glutaconate CoA-transferase (EC 2.8.3.12), no gene assigned.